946092 targets
Arabidopsis lyrata, PlantRegMap

Method: promoter motif matches that lie in conserved elements or pass the FunTFBS conservation filter

Targets with a functional binding site (FunTFBS) (55):
488773, 477182, 936984, 315410, 478019, 479762, 482182, 482106, 495040, 921778, 947859, 484214, 482367, 343751, 324722, 472131, 321210, 317559, 486983, 482458, 484020, 493004, 903801, 478250, 476509,
473398, 896262, 479052, 491998, 476631, 351411, 489910, 912378, 478211, 935633, 475147, 925037, 489123, 488404, 936538, 486984, 320982, 314765, 485137, 930455, 489952, 932731, 488629, 494927, 925075,
487142, 949048, 925510, 490743, 483878

Targets with a motif in a conserved element (177):
311401, 313692, 315394, 315497, 315563, 317478, 317521, 318360, 319343, 320567, 320784, 322753, 325494, 327250, 330893, 331604, 333566, 334100, 338073, 344999, 345894, 349471, 351658, 351743, 353057,
470282, 470771, 471010, 471331, 471422, 472256, 472467, 472486, 473036, 474494, 475064, 475952, 476008, 476070, 476093, 476431, 477286, 477698, 477918, 478654, 478795, 480257, 481300, 481620, 482241,
482570, 482627, 483050, 483192, 483261, 483746, 483781, 483787, 484484, 485421, 485654, 485918, 486246, 486400, 487175, 487960, 488149, 488259, 488854, 489200, 489354, 489614, 490334, 490563, 490732,
491498, 491499, 491520, 491535, 491894, 491899, 491939, 492844, 493200, 493211, 493633, 494187, 494196, 494472, 494871, 494908, 495134, 495546, 495753, 495970, 495972, 496402, 496680, 496862, 887794,
890460, 891068, 892269, 892570, 892834, 893569, 894175, 896764, 897856, 899419, 901517, 903224, 907854, 907879, 908458, 908534, 910024, 913807, 915831, 917292, 918814, 918906, 919454, 920122, 920215,
920251, 920337, 920825, 921636, 923562, 923933, 924991, 925537, 926409, 926410, 926871, 927099, 927169, 928995, 929420, 931226, 931405, 932039, 932342, 933004, 935089, 935641, 935783, 936142, 936236,
936276, 936424, 937916, 938493, 938494, 941374, 941940, 941983, 942350, 942506, 942551, 943881, 945773, 946470, 946828, 947570, 948887, 949342, 949533, 949608, 949927, 950187, 951243, 951337, 951469,
951491, 951545
